One subsystem of phaeogem Schizocladia ischiensis, a genome-scale metabolic model of Schizocladia ischiensis: 3 reactions and 7 genes.

- a CDP-diacylglycerol + sn-glycerol 3-phosphate -> CMP + a phosphatidylglycerophosphate + H+ in the cytosol. 3-phosphatidyl-1'-glycerol-3'-phosphate synthase, encoded by (S_ischiensis_contig83_19997_1) or (S_ischiensis_contig104_1818_1) or (S_ischiensis_contig11_2361_1).
- a phosphatidylglycerophosphate + H2O -> a phosphatidylglycerol + phosphate in the cytosol. PGP phosphatase, encoded by (S_ischiensis_contig7_18200_1) or (S_ischiensis_contig42_12806_1) or (S_ischiensis_contig63_17169_1).
- a CDP-diacylglycerol + a phosphatidylglycerol -> H+ + a cardiolipin + CMP in the cytosol. RXN-8141, encoded by S_ischiensis_contig12_2706_1.

Subsystem: cardiolipin biosynthesis II